Purine metabolism - Thermus aquaticus
KEGG pathway taq00230
Organism: Thermus aquaticus (Prokaryotes > Bacteria > Deinococcota > Thermus)
Projected from a reference pathway through KEGG orthologs, so not all of it need apply to this organism.
Class: Metabolism > Nucleotide metabolism

De novo purine biosynthesis, PRPP + glutamine => IMP (module M00048, complete in this genome):
1) 5-Phospho-alpha-D-ribose 1-diphosphate + L-Glutamine => 5-Phosphoribosylamine. 5-Phosphoribosylamine + Diphosphate + L-Glutamate <=> L-Glutamine + 5-Phospho-alpha-D-ribose 1-diphosphate + H2O (R01072, EC 2.4.2.14). Catalysed by amidophosphoribosyltransferase: TO73_0439.
2) 5-Phosphoribosylamine => 5'-Phosphoribosylglycinamide. ATP + 5-Phosphoribosylamine + Glycine <=> ADP + Orthophosphate + 5'-Phosphoribosylglycinamide (R04144, EC 6.3.4.13). Catalysed by phosphoribosylamine---glycine ligase: TO73_1457.
3) 5'-Phosphoribosylglycinamide => 5'-Phosphoribosyl-N-formylglycinamide. 10-Formyltetrahydrofolate + 5'-Phosphoribosylglycinamide <=> Tetrahydrofolate + 5'-Phosphoribosyl-N-formylglycinamide (R04325, EC 2.1.2.2). Catalysed by phosphoribosylglycinamide formyltransferase 1: TO73_1458.
4) 5'-Phosphoribosyl-N-formylglycinamide => 2-(Formamido)-N1-(5'-phosphoribosyl)acetamidine. ATP + 5'-Phosphoribosyl-N-formylglycinamide + L-Glutamine + H2O <=> ADP + Orthophosphate + 2-(Formamido)-N1-(5'-phosphoribosyl)acetamidine + L-Glutamate (R04463, EC 6.3.5.3). Catalysed by phosphoribosylformylglycinamidine synthase subunit PurS: TO73_0443; phosphoribosylformylglycinamidine synthase subunit PurQ / glutaminase: TO73_0442; phosphoribosylformylglycinamidine synthase subunit PurL: TO73_0440.
5) 2-(Formamido)-N1-(5'-phosphoribosyl)acetamidine => Aminoimidazole ribotide. ATP + 2-(Formamido)-N1-(5'-phosphoribosyl)acetamidine <=> ADP + Orthophosphate + Aminoimidazole ribotide (R04208, EC 6.3.3.1). Catalysed by phosphoribosylformylglycinamidine cyclo-ligase: TO73_0055.
6) Aminoimidazole ribotide => 5-Carboxyamino-1-(5-phospho-D-ribosyl)imidazole. ATP + Aminoimidazole ribotide + HCO3- <=> ADP + Orthophosphate + 5-Carboxyamino-1-(5-phospho-D-ribosyl)imidazole (R07404, EC 6.3.4.18). Catalysed by 5-(carboxyamino)imidazole ribonucleotide synthase: TO73_1788.
7) 5-Carboxyamino-1-(5-phospho-D-ribosyl)imidazole <=> 1-(5-Phospho-D-ribosyl)-5-amino-4-imidazolecarboxylate (R07405, EC 5.4.99.18). Catalysed by 5-(carboxyamino)imidazole ribonucleotide mutase: TO73_1787.
8) 1-(5-Phospho-D-ribosyl)-5-amino-4-imidazolecarboxylate <=> 1-(5'-Phosphoribosyl)-5-amino-4-(N-succinocarboxamide)-imidazole. ATP + 1-(5-Phospho-D-ribosyl)-5-amino-4-imidazolecarboxylate + L-Aspartate <=> ADP + Orthophosphate + 1-(5'-Phosphoribosyl)-5-amino-4-(N-succinocarboxamide)-imidazole (R04591, EC 6.3.2.6). Catalysed by phosphoribosylaminoimidazole-succinocarboxamide synthase: TO73_0444.
9) 1-(5'-Phosphoribosyl)-5-amino-4-(N-succinocarboxamide)-imidazole <=> 1-(5'-Phosphoribosyl)-5-amino-4-imidazolecarboxamide. 1-(5'-Phosphoribosyl)-5-amino-4-(N-succinocarboxamide)-imidazole <=> Fumarate + 1-(5'-Phosphoribosyl)-5-amino-4-imidazolecarboxamide (R04559, EC 4.3.2.2). Catalysed by adenylosuccinate lyase: TO73_0447.
10) 1-(5'-Phosphoribosyl)-5-amino-4-imidazolecarboxamide => 1-(5'-Phosphoribosyl)-5-formamido-4-imidazolecarboxamide. 10-Formyltetrahydrofolate + 1-(5'-Phosphoribosyl)-5-amino-4-imidazolecarboxamide <=> Tetrahydrofolate + 1-(5'-Phosphoribosyl)-5-formamido-4-imidazolecarboxamide (R04560, EC 2.1.2.3). Catalysed by phosphoribosylaminoimidazolecarboxamide formyltransferase / IMP cyclohydrolase: TO73_0844.
11) 1-(5'-Phosphoribosyl)-5-formamido-4-imidazolecarboxamide <=> IMP. IMP + H2O <=> 1-(5'-Phosphoribosyl)-5-formamido-4-imidazolecarboxamide (R01127, EC 3.5.4.10). Catalysed by phosphoribosylaminoimidazolecarboxamide formyltransferase / IMP cyclohydrolase: TO73_0844.

Guanine ribonucleotide biosynthesis, IMP => GDP,GTP (module M00050, complete in this genome):
1) IMP => Xanthosine 5'-phosphate. IMP + NAD+ + H2O <=> Xanthosine 5'-phosphate + NADH + H+ (R01130, EC 1.1.1.205). Catalysed by IMP dehydrogenase: TO73_1961.
2) Xanthosine 5'-phosphate => GMP. ATP + Xanthosine 5'-phosphate + Ammonia <=> AMP + Diphosphate + GMP (R01230, EC 6.3.5.2). Catalysed by GMP synthase (glutamine-hydrolysing): TO73_1806. Alternatively: ATP + Xanthosine 5'-phosphate + L-Glutamine + H2O <=> AMP + Diphosphate + GMP + L-Glutamate (R01231, EC 6.3.5.2). Catalysed by GMP synthase (glutamine-hydrolysing): TO73_1806.
3) GMP <=> GDP. ATP + GMP <=> ADP + GDP (R00332, EC 2.7.4.8). Catalysed by guanylate kinase: TO73_0428.
4) GDP <=> GTP. ATP + GDP <=> ADP + GTP (R00330, EC 2.7.4.6). Catalysed by nucleoside-diphosphate kinase: TO73_2170.

Adenine ribonucleotide biosynthesis, IMP => ADP,ATP (module M00049, complete in this genome):
1) IMP => N6-(1,2-Dicarboxyethyl)-AMP. GTP + IMP + L-Aspartate <=> GDP + Orthophosphate + N6-(1,2-Dicarboxyethyl)-AMP (R01135, EC 6.3.4.4). Catalysed by adenylosuccinate synthase: TO73_2025.
2) N6-(1,2-Dicarboxyethyl)-AMP => AMP. N6-(1,2-Dicarboxyethyl)-AMP <=> Fumarate + AMP (R01083, EC 4.3.2.2). Catalysed by adenylosuccinate lyase: TO73_0447.
3) AMP <=> ADP. ATP + AMP <=> 2 ADP (R00127, EC 2.7.4.3). Catalysed by adenylate kinase: TO73_0397.
4) ADP <=> ATP. ATP + NDP <=> ADP + Nucleoside triphosphate (R00331, EC 2.7.4.6). Catalysed by nucleoside-diphosphate kinase: TO73_2170.

Deoxyribonucleotide biosynthesis, ADP/GDP/CDP/UDP => dATP/dGTP/dCTP/dUTP (module M00053, complete in this genome):
1) ADP => dADP. dADP + Thioredoxin disulfide + H2O <=> Thioredoxin + ADP (R02017, EC 1.17.4.1). Catalysed by ribonucleoside-diphosphate reductase alpha chain: TO73_0472, TO73_2835; ribonucleoside-diphosphate reductase beta chain: TO73_2834.
2) dADP <=> dATP. ATP + dADP <=> ADP + dATP (R01137, EC 2.7.4.6). Catalysed by nucleoside-diphosphate kinase: TO73_2170.
3) New starting compound: GDP => dGDP. dGDP + Thioredoxin disulfide + H2O <=> GDP + Thioredoxin (R02019, EC 1.17.4.1). Catalysed by ribonucleoside-diphosphate reductase alpha chain: TO73_0472, TO73_2835; ribonucleoside-diphosphate reductase beta chain: TO73_2834.
4) dGDP <=> dGTP. ATP + dGDP <=> ADP + dGTP (R01857, EC 2.7.4.6). Catalysed by nucleoside-diphosphate kinase: TO73_2170.
5) New starting compound: CDP => dCDP. dCDP + Thioredoxin disulfide + H2O <=> Thioredoxin + CDP (R02024, EC 1.17.4.1). Catalysed by ribonucleoside-diphosphate reductase alpha chain: TO73_0472, TO73_2835; ribonucleoside-diphosphate reductase beta chain: TO73_2834.
6) dCDP => dCTP. ATP + dCDP <=> ADP + dCTP (R02326, EC 2.7.4.6). Catalysed by nucleoside-diphosphate kinase: TO73_2170.
7) New starting compound: UDP => dUDP. dUDP + Thioredoxin disulfide + H2O <=> Thioredoxin + UDP (R02018, EC 1.17.4.1). Catalysed by ribonucleoside-diphosphate reductase alpha chain: TO73_0472, TO73_2835; ribonucleoside-diphosphate reductase beta chain: TO73_2834.
8) dUDP => dUTP. ATP + dUDP <=> ADP + dUTP (R02331, EC 2.7.4.6). Catalysed by nucleoside-diphosphate kinase: TO73_2170.

Adenine ribonucleotide degradation, AMP => Urate (module M00958, partly present):
1) AMP => IMP. Reaction R00181. No gene is listed for this step.
2) IMP => Inosine. IMP + H2O <=> Inosine + Orthophosphate (R01126, EC 3.1.3.5). Catalysed by 5'/3'-nucleotidase: TO73_0016, TO73_0948; 5'-nucleotidase / UDP-sugar diphosphatase: TO73_0605.
3) From the substrate of step 1: AMP => Adenosine. AMP + H2O <=> Adenosine + Orthophosphate (R00183, EC 3.1.3.5). Catalysed by 5'/3'-nucleotidase: TO73_0016, TO73_0948; 5'-nucleotidase / UDP-sugar diphosphatase: TO73_0605.
4) Adenosine => Inosine. Adenosine + H2O <=> Inosine + Ammonia (R01560, EC 3.5.4.4). Catalysed by purine-nucleoside/S-methyl-5'-thioadenosine phosphorylase / adenosine deaminase: TO73_0060.
5) Inosine <=> Hypoxanthine. Inosine + Orthophosphate <=> Hypoxanthine + alpha-D-Ribose 1-phosphate (R01863, EC 2.4.2.1). Catalysed by purine-nucleoside phosphorylase: TO73_1405; purine-nucleoside phosphorylase: TO73_0634; purine-nucleoside/S-methyl-5'-thioadenosine phosphorylase / adenosine deaminase: TO73_0060.
6) Hypoxanthine => Xanthine. Reaction R01768 or R01769. No gene is listed for this step.
7) Xanthine => Urate. Reaction R02103 or R02107. No gene is listed for this step.

Guanine ribonucleotide degradation, GMP => Urate (module M00959, partly present):
1) GMP => Guanosine. GMP + H2O <=> Guanosine + Orthophosphate (R01227, EC 3.1.3.5). Catalysed by 5'/3'-nucleotidase: TO73_0016, TO73_0948; 5'-nucleotidase / UDP-sugar diphosphatase: TO73_0605.
2) Guanosine <=> Guanine. Guanosine + Orthophosphate <=> Guanine + alpha-D-Ribose 1-phosphate (R02147, EC 2.4.2.1). Catalysed by purine-nucleoside phosphorylase: TO73_1405; purine-nucleoside phosphorylase: TO73_0634; purine-nucleoside/S-methyl-5'-thioadenosine phosphorylase / adenosine deaminase: TO73_0060.
3) Guanine => Xanthine. Reaction R01676. No gene is listed for this step.
4) Xanthine => Urate. Reaction R02103 or R02107. No gene is listed for this step.

Further reactions:
D-Ribose 5-phosphate => 5-Phospho-alpha-D-ribose 1-diphosphate. ATP + D-Ribose 5-phosphate <=> AMP + 5-Phospho-alpha-D-ribose 1-diphosphate (R01049, EC 2.7.6.1). Catalysed by ribose-phosphate pyrophosphokinase: TO73_1804, TO73_2092.
Hypoxanthine => IMP. IMP + Diphosphate <=> Hypoxanthine + 5-Phospho-alpha-D-ribose 1-diphosphate (R01132, EC 2.4.2.8). Catalysed by hypoxanthine phosphoribosyltransferase: TO73_2022.
Adenine <=> Deoxyadenosine. Deoxyadenosine + Orthophosphate <=> Adenine + 2-Deoxy-D-ribose 1-phosphate (R02557, EC 2.4.2.1). Catalysed by purine-nucleoside phosphorylase: TO73_1405; purine-nucleoside phosphorylase: TO73_0634.
Deoxyadenosine => dAMP. ATP + Deoxyadenosine <=> ADP + dAMP (R02089, EC 2.7.1.76). Catalysed by deoxyadenosine/deoxycytidine kinase: TO73_1517.
dAMP <=> dADP. ATP + dAMP <=> ADP + dADP (R01547, EC 2.7.4.3). Catalysed by adenylate kinase: TO73_0397.
dAMP <=> Deoxyadenosine. dAMP + H2O <=> Deoxyadenosine + Orthophosphate (R02088, EC 3.1.3.5). Catalysed by 5'/3'-nucleotidase: TO73_0016, TO73_0948; 5'-nucleotidase / UDP-sugar diphosphatase: TO73_0605.
Deoxyinosine <=> Hypoxanthine. Deoxyinosine + Orthophosphate <=> Hypoxanthine + 2-Deoxy-D-ribose 1-phosphate (R02748, EC 2.4.2.1). Catalysed by purine-nucleoside phosphorylase: TO73_1405; purine-nucleoside phosphorylase: TO73_0634.
Adenosine <=> Adenine. Adenosine + Orthophosphate <=> Adenine + alpha-D-Ribose 1-phosphate (R01561, EC 2.4.2.1). Catalysed by purine-nucleoside phosphorylase: TO73_1405; purine-nucleoside phosphorylase: TO73_0634; purine-nucleoside/S-methyl-5'-thioadenosine phosphorylase / adenosine deaminase: TO73_0060.
Xanthine => Xanthosine 5'-phosphate. Xanthosine 5'-phosphate + Diphosphate <=> Xanthine + 5-Phospho-alpha-D-ribose 1-diphosphate (R02142, EC 2.4.2.8). Catalysed by hypoxanthine phosphoribosyltransferase: TO73_2022.
Xanthosine 5'-phosphate => Xanthosine. Xanthosine 5'-phosphate + H2O <=> Xanthosine + Orthophosphate (R02719, EC 3.1.3.5). Catalysed by 5'/3'-nucleotidase: TO73_0016, TO73_0948; 5'-nucleotidase / UDP-sugar diphosphatase: TO73_0605.
Xanthosine <=> Xanthine. Xanthosine + Orthophosphate <=> Xanthine + alpha-D-Ribose 1-phosphate (R02297, EC 2.4.2.1). Catalysed by purine-nucleoside phosphorylase: TO73_1405; purine-nucleoside phosphorylase: TO73_0634.
P1,P4-Bis(5'-adenosyl)tetraphosphate => ATP. P1,P4-Bis(5'-adenosyl)tetraphosphate + H2O <=> ATP + AMP (R00184, EC 3.6.1.61). Catalysed by diadenosine hexaphosphate hydrolase (ATP-forming): TO73_2290.
Guanine => GMP. GMP + Diphosphate <=> Guanine + 5-Phospho-alpha-D-ribose 1-diphosphate (R01229, EC 2.4.2.8). Catalysed by hypoxanthine phosphoribosyltransferase: TO73_2022.
dGTP => dGMP. dGTP + H2O <=> dGMP + Diphosphate (R01855, EC 3.6.1.-). Catalysed by XTP/dITP diphosphohydrolase: TO73_2100.
dGMP <=> Deoxyguanosine. dGMP + H2O <=> Deoxyguanosine + Orthophosphate (R01968, EC 3.1.3.5). Catalysed by 5'/3'-nucleotidase: TO73_0016, TO73_0948; 5'-nucleotidase / UDP-sugar diphosphatase: TO73_0605.
dGMP <=> dGDP. ATP + dGMP <=> ADP + dGDP (R02090, EC 2.7.4.8). Catalysed by guanylate kinase: TO73_0428.
N6-Succino-2-amino-2'-deoxyadenylate => dZMP. N6-Succino-2-amino-2'-deoxyadenylate <=> dZMP + Fumarate (R12851, EC 4.3.2.2). Catalysed by adenylosuccinate lyase: TO73_0447.
dZMP => dZDP. dZMP + ATP <=> dZDP + ADP (R12852, EC 2.7.4.8). Catalysed by guanylate kinase: TO73_0428.
dZDP => dZTP. dZDP + ATP <=> dZTP + ADP (R12853, EC 2.7.4.6). Catalysed by nucleoside-diphosphate kinase: TO73_2170.
Deoxyguanosine <=> Guanine. Deoxyguanosine + Orthophosphate <=> Guanine + 2-Deoxy-D-ribose 1-phosphate (R01969, EC 2.4.2.1). Catalysed by purine-nucleoside phosphorylase: TO73_1405; purine-nucleoside phosphorylase: TO73_0634.
dGTP => Deoxyguanosine. dGTP + H2O <=> Deoxyguanosine + Triphosphate (R01856, EC 3.1.5.1). Catalysed by dGTPase: TO73_1552.
GTP => Guanosine 3'-diphosphate 5'-triphosphate. ATP + GTP <=> AMP + Guanosine 3'-diphosphate 5'-triphosphate (R00429, EC 2.7.6.5). Catalysed by GTP diphosphokinase / guanosine-3',5'-bis(diphosphate) 3'-diphosphatase: TO73_0147.
Guanosine 3',5'-bis(diphosphate) <=> GDP. Guanosine 3',5'-bis(diphosphate) + H2O <=> GDP + Diphosphate (R00336, EC 3.1.7.2). Catalysed by GTP diphosphokinase / guanosine-3',5'-bis(diphosphate) 3'-diphosphatase: TO73_0147.
IDP <=> ITP. ATP + IDP <=> ADP + ITP (R00722, EC 2.7.4.6). Catalysed by nucleoside-diphosphate kinase: TO73_2170.
ITP => IMP. ITP + H2O <=> IMP + Diphosphate (R00720, EC 3.6.1.66). Catalysed by XTP/dITP diphosphohydrolase: TO73_2100.
ADP-ribose => D-Ribose 5-phosphate. ADP-ribose + H2O <=> AMP + D-Ribose 5-phosphate (R01054, EC 3.6.1.13, 3.6.1.-). Catalysed by ADP-ribose diphosphatase: TO73_0842, TO73_1774.
alpha-D-Ribose 1-phosphate <=> D-Ribose 5-phosphate (R01057, EC 5.4.2.2, 5.4.2.7). Catalysed by phosphoglucomutase: TO73_0040; phosphopentomutase: TO73_2320.
XTP => Xanthosine 5'-phosphate. XTP + H2O <=> Xanthosine 5'-phosphate + Diphosphate (R02720, EC 3.6.1.66). Catalysed by XTP/dITP diphosphohydrolase: TO73_2100.
dIDP <=> dITP. ATP + dIDP <=> ADP + dITP (R03530, EC 2.7.4.6). Catalysed by nucleoside-diphosphate kinase: TO73_2170.
dITP => 2'-Deoxyinosine 5'-phosphate. dITP + H2O <=> 2'-Deoxyinosine 5'-phosphate + Diphosphate (R03531, EC 3.6.1.66). Catalysed by XTP/dITP diphosphohydrolase: TO73_2100.
2',3'-Cyclic AMP => 3'-AMP. 2',3'-Cyclic AMP + H2O <=> 3'-AMP (R03537, EC 3.1.4.16). Catalysed by 2',3'-cyclic-nucleotide 2'-phosphodiesterase / phosphoenolpyruvate phosphatase: TO73_1127.
3'-AMP => Adenosine. 3'-AMP + H2O <=> Adenosine + Orthophosphate (R01562, EC 3.1.3.6). Catalysed by 5'/3'-nucleotidase: TO73_0016, TO73_0948.
2',3'-Cyclic GMP => Guanosine 3'-phosphate. 2',3'-Cyclic GMP + H2O <=> Guanosine 3'-phosphate (R05135, EC 3.1.4.16). Catalysed by 2',3'-cyclic-nucleotide 2'-phosphodiesterase / phosphoenolpyruvate phosphatase: TO73_1127.
Guanosine 3'-phosphate => Guanosine. Guanosine 3'-phosphate + H2O <=> Guanosine + Orthophosphate (R02148, EC 3.1.3.6). Catalysed by 5'/3'-nucleotidase: TO73_0016, TO73_0948.
Sulfate => Adenylyl sulfate. ATP + Sulfate <=> Diphosphate + Adenylyl sulfate (R00529, EC 2.7.7.4). Catalysed by sulfate adenylyltransferase: TO73_0872.

Modules complete in this genome:
De novo purine biosynthesis, PRPP + glutamine => IMP (M00048)
Adenine ribonucleotide biosynthesis, IMP => ADP,ATP (M00049)
Guanine ribonucleotide biosynthesis, IMP => GDP,GTP (M00050)
Deoxyribonucleotide biosynthesis, ADP/GDP/CDP/UDP => dATP/dGTP/dCTP/dUTP (M00053)
PRPP biosynthesis, ribose-5P => PRPP (M00005)
